Mismatch repair - Streptococcus sanguinis
KEGG pathway ssa03430
Organism: Streptococcus sanguinis (Prokaryotes > Bacteria > Bacilli > Streptococcus)
Genes are placed on KEGG's reference pathway by orthology. The organism may not use every step.
Class: Genetic Information Processing > Replication and repair

Genes:
- mutS (SSA_2260): DNA mismatch repair protein hexA, putative [K03555]
- mutS2 (SSA_0355): DNA mismatch repair protein, putative [K07456]
- mutL (SSA_2257): DNA mismatch repair protein, putative [K03572]
- pcrA (SSA_0852): ATP-dependent DNA helicase, putative [K03657; EC 5.6.2.4]
- xseA (SSA_0674): Exodeoxyribonuclease VII large subunit, putative [K03601; EC 3.1.11.6]
- xseB (SSA_0675): Exodeoxyribonuclease VII small subunit, putative [K03602; EC 3.1.11.6]
- recJ (SSA_1423): Single-stranded DNA-specific exonuclease, 5'-3', putative [K07462; EC 3.1.-.-]
- ssb (SSA_0438): Single-strand binding protein, putative [K03111]
- ssb2 (SSA_0214): Single-strand DNA-binding protein (conjugal DNA-protein transfer system), putative [K03111]
- dnaE (SSA_0846): DNA-polymerase III alpha-chain, putative [K02337; EC 2.7.7.7]
- polC (SSA_2066): DNA polymerase III polC-type, putative [K03763; EC 2.7.7.7]
- dnaN (SSA_0002): DNA polymerase III, beta chain, putative [K02338; EC 2.7.7.7]
- dnaX (SSA_0997): DNA-directed DNA polymerase III chain, putative [K02343; EC 2.7.7.7]
- holA (SSA_0720): Conserved hypothetical protein [K02340; EC 2.7.7.7]
- holB (SSA_1721): DNA polymerase III, delta' subunit, putative [K02341; EC 2.7.7.7]
- ligA (SSA_1484): DNA ligase, putative [K01972; EC 6.5.1.2]
- dam (SSA_1718): Site-specific DNA-methyltransferase, putative [K06223; EC 2.1.1.72]
